Enzyme classification > EC_1 oxidoreductases
Trochodendron aralioides, MapMan bin assignment (PLAZA 5.0)

Identifier: 50.1
Parent bin: Enzyme classification
Child terms with annotated genes: Enzyme classification > EC_1 oxidoreductases > EC_1.1 oxidoreductase acting on CH-OH group of donor (97); Enzyme classification > EC_1 oxidoreductases > EC_1.10 oxidoreductase acting on diphenol or related substance as donor (45); Enzyme classification > EC_1 oxidoreductases > EC_1.13 oxidoreductase acting on single donor with incorporation of molecular oxygen (oxygenase) (6); Enzyme classification > EC_1 oxidoreductases > EC_1.14 oxidoreductase acting on paired donor with incorporation or reduction of molecular oxygen (278); Enzyme classification > EC_1 oxidoreductases > EC_1.17 oxidoreductase acting on CH or CH2 group (2); Enzyme classification > EC_1 oxidoreductases > EC_1.18 oxidoreductase acting on iron-sulfur protein as donor (1); Enzyme classification > EC_1 oxidoreductases > EC_1.2 oxidoreductase acting on aldehyde or oxo group of donor (5); Enzyme classification > EC_1 oxidoreductases > EC_1.3 oxidoreductase acting on CH-CH group of donor (53); Enzyme classification > EC_1 oxidoreductases > EC_1.4 oxidoreductase acting on CH-NH2 group of donor (7); Enzyme classification > EC_1 oxidoreductases > EC_1.6 oxidoreductase acting on NADH or NADPH (1); Enzyme classification > EC_1 oxidoreductases > EC_1.7 oxidoreductase acting on other nitrogenous compound as donor (3); Enzyme classification > EC_1 oxidoreductases > EC_1.8 oxidoreductase acting on sulfur group of donor (5)

Enzyme classification > EC_1 oxidoreductases > EC_1.1 oxidoreductase acting on CH-OH group of donor (97):
TAR374G0668, TAR636G2998, TAR628G1356, TAR375G0500, TAR375G1155, TAR375G0101, TAR375G0856, TAR636G3599, TAR624G0552, TAR633G1889, TAR362G0612, TAR636G0057, TAR504G0001, TAR627G0358, TAR636G0627, TAR362G0880, TAR629G1394, TAR625G0046, TAR633G2753, TAR636G3450, TAR636G2214, TAR636G1719, TAR636G1456, TAR633G0205, TAR623G1451,
TAR636G2595, TAR629G0173, TAR636G0185, TAR636G0818, TAR633G1077, TAR623G0615, TAR626G1671, TAR376G0921, TAR375G0691, TAR629G2904, TAR636G2573, TAR633G2190, TAR623G1573, TAR371G1261, TAR636G1658, TAR623G0189, TAR626G1721, TAR628G0013, TAR636G1164, TAR633G2204, TAR626G0508, TAR365G0961, TAR633G0256, TAR371G0891, TAR381G0900,
TAR381G1403, TAR500G0003, TAR629G3411, TAR636G0189, TAR623G0670, TAR622G0146, TAR622G1015, TAR636G3428, TAR625G1538, TAR624G1339, TAR636G1109, TAR633G1525, TAR626G0228, TAR629G2912, TAR005G0004, TAR374G0795, TAR374G1501, TAR375G1026, TAR624G0038, TAR627G0933, TAR636G2219, TAR636G0195, TAR636G0425, TAR629G2841, TAR375G0730,
TAR628G0424, TAR375G0843, TAR636G0420, TAR633G0940, TAR633G2663, TAR633G0241, TAR636G1182, TAR628G1390, TAR151G0005, TAR628G0094, TAR628G1488, TAR662G0001, TAR629G2328, TAR381G1632, TAR633G1130, TAR628G1138, TAR371G0951, TAR375G0614, TAR636G1563, TAR626G0723, TAR365G0188, TAR633G0756

Enzyme classification > EC_1 oxidoreductases > EC_1.10 oxidoreductase acting on diphenol or related substance as donor (45):
TAR052G0001, TAR245G0004, TAR245G0007, TAR362G1048, TAR369G0938, TAR375G0522, TAR376G0896, TAR376G1114, TAR381G0666, TAR381G0886, TAR622G0259, TAR622G0413, TAR623G0064, TAR623G0982, TAR623G1124, TAR623G1377, TAR624G0681, TAR625G0048, TAR625G0126, TAR625G0487, TAR625G0512, TAR625G0619, TAR625G1080, TAR625G1230, TAR625G1236,
TAR625G1401, TAR625G1448, TAR628G0797, TAR628G0993, TAR628G1144, TAR628G1434, TAR628G1680, TAR629G2129, TAR629G2401, TAR629G3199, TAR633G0172, TAR633G0373, TAR633G0663, TAR633G0824, TAR633G1030, TAR633G2559, TAR633G2700, TAR636G1045, TAR636G2719, TAR636G3067

Enzyme classification > EC_1 oxidoreductases > EC_1.13 oxidoreductase acting on single donor with incorporation of molecular oxygen (oxygenase) (6):
TAR636G1757 TAR633G0753 TAR633G0923 TAR636G0008 TAR633G0442 TAR362G0037

Enzyme classification > EC_1 oxidoreductases > EC_1.14 oxidoreductase acting on paired donor with incorporation or reduction of molecular oxygen (278):
TAR560G0007, TAR623G0518, TAR627G1146, TAR375G0971, TAR365G0394, TAR560G0005, TAR362G0966, TAR628G0679, TAR381G0088, TAR374G0436, TAR365G0365, TAR365G0747, TAR628G1376, TAR623G0119, TAR633G1080, TAR627G0449, TAR627G0197, TAR627G0192, TAR622G0206, TAR622G0188, TAR622G1189, TAR362G0733, TAR627G0375, TAR374G1352, TAR625G1210,
TAR376G0339, TAR627G0157, TAR381G1044, TAR627G0728, TAR381G1627, TAR629G3129, TAR375G0930, TAR376G0966, TAR383G0112, TAR629G2138, TAR629G3371, TAR624G0376, TAR636G0895, TAR362G1064, TAR629G0075, TAR418G0002, TAR626G0401, TAR374G0859, TAR371G0188, TAR623G0915, TAR381G1023, TAR627G0189, TAR626G0338, TAR633G0801, TAR375G0037,
TAR500G0001, TAR374G0619, TAR625G0705, TAR623G0964, TAR633G2383, TAR383G0206, TAR625G0824, TAR636G0089, TAR381G1469, TAR627G0704, TAR418G0006, TAR626G1792, TAR365G0779, TAR636G0154, TAR362G0144, TAR622G1014, TAR626G0323, TAR625G1192, TAR375G1151, TAR375G0705, TAR622G0194, TAR628G1465, TAR629G1562, TAR627G0544, TAR381G0035,
TAR626G1089, TAR624G0058, TAR371G0390, TAR629G0667, TAR628G0112, TAR623G0660, TAR381G0053, TAR627G0291, TAR362G0756, TAR381G0381, TAR375G0025, TAR376G0354, TAR381G0086, TAR636G0294, TAR624G0490, TAR375G0115, TAR623G0350, TAR623G0589, TAR626G1953, TAR632G0001, TAR365G1005, TAR365G1171, TAR628G0121, TAR623G1247, TAR627G0334,
TAR362G0942, TAR626G1301, TAR376G0204, TAR627G0060, TAR629G2070, TAR626G1003, TAR375G0170, TAR633G0682, TAR629G0104, TAR629G0212, TAR624G1428, TAR381G1029, TAR383G0935, TAR381G1021, TAR636G3173, TAR625G1248, TAR362G0219, TAR625G1399, TAR626G0176, TAR629G0249, TAR622G0731, TAR362G0382, TAR381G0261, TAR627G0541, TAR624G0388,
TAR636G0009, TAR376G1052, TAR628G0346, TAR628G0173, TAR381G0173, TAR629G2986, TAR371G0006, TAR629G0367, TAR369G0851, TAR629G3272, TAR629G0268, TAR629G2524, TAR381G0319, TAR626G0594, TAR629G1067, TAR193G0005, TAR374G1414, TAR628G0549, TAR629G0209, TAR627G0012, TAR369G0614, TAR291G0006, TAR626G0557, TAR383G0014, TAR629G1763,
TAR627G0285, TAR626G1438, TAR210G0003, TAR381G0831, TAR608G0001, TAR375G0773, TAR383G0654, TAR375G1032, TAR371G0680, TAR627G0047, TAR629G1548, TAR633G1778, TAR628G1486, TAR627G1049, TAR374G0615, TAR376G0135, TAR383G0305, TAR633G1020, TAR629G3021, TAR374G0498, TAR626G0052, TAR628G0253, TAR629G2981, TAR629G0816, TAR625G0826,
TAR636G2128, TAR627G0114, TAR376G1162, TAR628G1535, TAR383G0798, TAR374G0011, TAR636G3185, TAR374G1618, TAR365G0014, TAR369G1098, TAR629G2930, TAR629G2413, TAR626G1245, TAR636G1791, TAR636G1081, TAR636G0405, TAR622G0235, TAR381G1646, TAR381G0912, TAR374G0045, TAR622G0474, TAR369G0037, TAR636G0351, TAR365G0621, TAR624G1405,
TAR622G0748, TAR626G1065, TAR375G0438, TAR629G0470, TAR374G1403, TAR371G0918, TAR629G1689, TAR626G0867, TAR636G2789, TAR622G0678, TAR636G0742, TAR721G0002, TAR627G0879, TAR633G1060, TAR040G0006, TAR629G3126, TAR629G2901, TAR375G0983, TAR629G3529, TAR636G2271, TAR374G1106, TAR633G0337, TAR362G0758, TAR633G0446, TAR375G0787,
TAR040G0002, TAR369G0580, TAR627G1085, TAR624G0443, TAR040G0003, TAR040G0005, TAR374G1170, TAR629G2652, TAR374G0586, TAR629G1479, TAR629G2291, TAR365G0870, TAR381G0437, TAR636G2299, TAR626G1633, TAR636G0344, TAR622G1225, TAR681G0002, TAR624G0961, TAR627G0780, TAR381G0030, TAR633G1684, TAR040G0001, TAR629G0287, TAR629G2152,
TAR623G1584, TAR622G1095, TAR626G1798, TAR636G0810, TAR633G2463, TAR636G0406, TAR375G0454, TAR376G0506, TAR376G1091, TAR628G0783, TAR626G0506, TAR375G0216, TAR629G0516, TAR624G0365, TAR629G1337, TAR625G1101, TAR629G0739, TAR016G0001, TAR629G0332, TAR626G1442, TAR627G0617, TAR629G0950, TAR629G2390, TAR627G0272, TAR636G2470,
TAR629G0564, TAR622G0793, TAR623G1203

Enzyme classification > EC_1 oxidoreductases > EC_1.17 oxidoreductase acting on CH or CH2 group (2):
- TAR381G1147
- TAR622G1110

Enzyme classification > EC_1 oxidoreductases > EC_1.18 oxidoreductase acting on iron-sulfur protein as donor (1):
- TAR627G1094

Enzyme classification > EC_1 oxidoreductases > EC_1.2 oxidoreductase acting on aldehyde or oxo group of donor (5):
TAR371G0072 TAR376G0164 TAR381G0485 TAR636G1940 TAR636G2802

Enzyme classification > EC_1 oxidoreductases > EC_1.3 oxidoreductase acting on CH-CH group of donor (53):
TAR059G0002, TAR139G0001, TAR139G0002, TAR153G0002, TAR153G0003, TAR153G0004, TAR362G0835, TAR362G0911, TAR374G0526, TAR374G1088, TAR374G1101, TAR374G1123, TAR375G0989, TAR375G1011, TAR376G0275, TAR376G0289, TAR376G0292, TAR376G0412, TAR376G0476, TAR376G0526, TAR376G0586, TAR376G0629, TAR376G0748, TAR376G0863, TAR376G0978,
TAR376G0981, TAR376G1213, TAR381G0013, TAR381G0174, TAR381G0396, TAR381G1002, TAR381G1285, TAR381G1635, TAR381G1706, TAR383G0204, TAR383G0350, TAR383G0782, TAR383G0843, TAR383G0853, TAR622G0650, TAR626G1284, TAR626G1601, TAR628G0413, TAR628G0685, TAR628G1264, TAR629G0319, TAR629G3358, TAR629G3467, TAR636G0970, TAR636G1334,
TAR636G2242, TAR636G2576, TAR636G3227

Enzyme classification > EC_1 oxidoreductases > EC_1.4 oxidoreductase acting on CH-NH2 group of donor (7):
- TAR628G1442
- TAR371G0683
- TAR376G1013
- TAR636G1266
- TAR374G1714
- TAR622G0033
- TAR629G0646

Enzyme classification > EC_1 oxidoreductases > EC_1.6 oxidoreductase acting on NADH or NADPH (1):
- TAR625G0129

Enzyme classification > EC_1 oxidoreductases > EC_1.7 oxidoreductase acting on other nitrogenous compound as donor (3):
- TAR628G0128
- TAR628G1054
- TAR628G1452

Enzyme classification > EC_1 oxidoreductases > EC_1.8 oxidoreductase acting on sulfur group of donor (5):
- TAR362G0231
- TAR624G0630
- TAR374G1744
- TAR374G0879
- TAR629G3166
